Organism: Candidatus Fermentimicrarchaeum limneticum, genome GCA_013426015.1 (Other_Archaea); 1 of 2 orthologous groups of one pathway present.

- AsnB, Asparagine synthetase B (glutamine-hydrolyzing) (COG0367; EC 6.3.5.4): Sv326_0734 (QLJ52909.1, 277 aa)
Not found in this genome: AsnA (COG2502)

Pathway or system: Asparagine biosynthesis.
